Prephenate biosynthesis in Vibrio aquimaris

Class: Metabolic intermediate biosynthesis. Proteins placed by automatic annotation (unreviewed entries).

Sub-pathway: prephenate from chorismate
Step 1 of 1: chorismate mutase (EC 5.4.99.5); prephenate dehydrogenase (EC 1.3.1.12). Genes: tyrA (FIV01_02710, A0A5P9CI35)
  chorismate = prephenate [RHEA:13897]
  prephenate + NAD(+) = 3-(4-hydroxyphenyl)pyruvate + CO2 + NADH [RHEA:13869]
Step 1 of 1: chorismate mutase (EC 5.4.99.5); prephenate dehydratase (EC 4.2.1.51). Genes: pheA (FIV01_02750, A0A5P9CGK6)
  chorismate = prephenate [RHEA:13897]
  prephenate + H(+) = 3-phenylpyruvate + CO2 + H2O [RHEA:21648]
